Glycerolipid metabolism in Salmo trutta (part 2 of 3)

Class: Lipid metabolism. Proteins placed by automatic annotation (unreviewed entries).

Member: diacylglycerol kinase (ATP) (EC 2.7.1.107). Genes: DGKE (A0A674BYR0)
  a 1,2-diacyl-sn-glycerol + ATP = a 1,2-diacyl-sn-glycero-3-phosphate + ADP + H(+) [RHEA:10272]
  1,2-di-(9Z-octadecenoyl)-sn-glycerol + ATP = 1,2-di-(9Z-octadecenoyl)-sn-glycero-3-phosphate + ADP + H(+) [RHEA:40327]
  1-octadecanoyl-2-(9Z,12Z)-octadecadienoyl-sn-glycerol + ATP = 1-octadecanoyl-2-(9Z,12Z-octadecadienoyl)-sn-glycero-3-phosphate + ADP + H(+) [RHEA:40339]
  1-eicosanoyl-2-(5Z,8Z,11Z,14Z)-eicosatetraenoyl-sn-glycerol + ATP = 1-eicosanoyl-2-(5Z,8Z,11Z,14Z)-eicosatetraenoyl-sn-glycero-3-phosphate + ADP + H(+) [RHEA:40331]
  1-hexadecanoyl-2-(5Z,8Z,11Z,14Z-eicosatetraenoyl)-sn-glycerol + ATP = 1-hexadecanoyl-2-(5Z,8Z,11Z,14Z-eicosatetraenoyl)-sn-glycero-3-phosphate + ADP + H(+) [RHEA:40335]
  1,2-di-(5Z,8Z,11Z,14Z)-eicosatetraenoyl-sn-glycerol + ATP = 1,2-di-(5Z,8Z,11Z,14Z)-eicosatetraenoyl-sn-glycero-3-phosphate + ADP + H(+) [RHEA:40351]
  1,2-di-(9Z,12Z-octadecadienoyl)-sn-glycerol + ATP = 1,2-di-(9Z,12Z-octadecadienoyl)-sn-glycero-3-phosphate + ADP + H(+) [RHEA:40355]
Member: diacylglycerol kinase (ATP) (EC 2.7.1.107). Genes: DGKE (A0A674BJC5)
  a 1,2-diacyl-sn-glycerol + ATP = a 1,2-diacyl-sn-glycero-3-phosphate + ADP + H(+) [RHEA:10272]
  1,2-di-(9Z-octadecenoyl)-sn-glycerol + ATP = 1,2-di-(9Z-octadecenoyl)-sn-glycero-3-phosphate + ADP + H(+) [RHEA:40327]
  1-octadecanoyl-2-(9Z,12Z)-octadecadienoyl-sn-glycerol + ATP = 1-octadecanoyl-2-(9Z,12Z-octadecadienoyl)-sn-glycero-3-phosphate + ADP + H(+) [RHEA:40339]
  1-eicosanoyl-2-(5Z,8Z,11Z,14Z)-eicosatetraenoyl-sn-glycerol + ATP = 1-eicosanoyl-2-(5Z,8Z,11Z,14Z)-eicosatetraenoyl-sn-glycero-3-phosphate + ADP + H(+) [RHEA:40331]
  1,2-di-(5Z,8Z,11Z,14Z)-eicosatetraenoyl-sn-glycerol + ATP = 1,2-di-(5Z,8Z,11Z,14Z)-eicosatetraenoyl-sn-glycero-3-phosphate + ADP + H(+) [RHEA:40351]
  1-hexadecanoyl-2-(5Z,8Z,11Z,14Z-eicosatetraenoyl)-sn-glycerol + ATP = 1-hexadecanoyl-2-(5Z,8Z,11Z,14Z-eicosatetraenoyl)-sn-glycero-3-phosphate + ADP + H(+) [RHEA:40335]
  1,2-di-(9Z,12Z-octadecadienoyl)-sn-glycerol + ATP = 1,2-di-(9Z,12Z-octadecadienoyl)-sn-glycero-3-phosphate + ADP + H(+) [RHEA:40355]
Member: diacylglycerol kinase (ATP) (EC 2.7.1.107). Genes: DGKE (A0A674BKW9)
  a 1,2-diacyl-sn-glycerol + ATP = a 1,2-diacyl-sn-glycero-3-phosphate + ADP + H(+) [RHEA:10272]
  1,2-di-(9Z-octadecenoyl)-sn-glycerol + ATP = 1,2-di-(9Z-octadecenoyl)-sn-glycero-3-phosphate + ADP + H(+) [RHEA:40327]
  1-octadecanoyl-2-(9Z,12Z)-octadecadienoyl-sn-glycerol + ATP = 1-octadecanoyl-2-(9Z,12Z-octadecadienoyl)-sn-glycero-3-phosphate + ADP + H(+) [RHEA:40339]
  1-hexadecanoyl-2-(5Z,8Z,11Z,14Z-eicosatetraenoyl)-sn-glycerol + ATP = 1-hexadecanoyl-2-(5Z,8Z,11Z,14Z-eicosatetraenoyl)-sn-glycero-3-phosphate + ADP + H(+) [RHEA:40335]
  1,2-di-(5Z,8Z,11Z,14Z)-eicosatetraenoyl-sn-glycerol + ATP = 1,2-di-(5Z,8Z,11Z,14Z)-eicosatetraenoyl-sn-glycero-3-phosphate + ADP + H(+) [RHEA:40351]
  1-eicosanoyl-2-(5Z,8Z,11Z,14Z)-eicosatetraenoyl-sn-glycerol + ATP = 1-eicosanoyl-2-(5Z,8Z,11Z,14Z)-eicosatetraenoyl-sn-glycero-3-phosphate + ADP + H(+) [RHEA:40331]
  1,2-di-(9Z,12Z-octadecadienoyl)-sn-glycerol + ATP = 1,2-di-(9Z,12Z-octadecadienoyl)-sn-glycero-3-phosphate + ADP + H(+) [RHEA:40355]
Member: diacylglycerol kinase (ATP) (EC 2.7.1.107). Genes: DGKE (A0A674BZE3)
  a 1,2-diacyl-sn-glycerol + ATP = a 1,2-diacyl-sn-glycero-3-phosphate + ADP + H(+) [RHEA:10272]
  1,2-di-(9Z-octadecenoyl)-sn-glycerol + ATP = 1,2-di-(9Z-octadecenoyl)-sn-glycero-3-phosphate + ADP + H(+) [RHEA:40327]
  1-octadecanoyl-2-(9Z,12Z)-octadecadienoyl-sn-glycerol + ATP = 1-octadecanoyl-2-(9Z,12Z-octadecadienoyl)-sn-glycero-3-phosphate + ADP + H(+) [RHEA:40339]
  1,2-di-(5Z,8Z,11Z,14Z)-eicosatetraenoyl-sn-glycerol + ATP = 1,2-di-(5Z,8Z,11Z,14Z)-eicosatetraenoyl-sn-glycero-3-phosphate + ADP + H(+) [RHEA:40351]
  1-eicosanoyl-2-(5Z,8Z,11Z,14Z)-eicosatetraenoyl-sn-glycerol + ATP = 1-eicosanoyl-2-(5Z,8Z,11Z,14Z)-eicosatetraenoyl-sn-glycero-3-phosphate + ADP + H(+) [RHEA:40331]
  1-hexadecanoyl-2-(5Z,8Z,11Z,14Z-eicosatetraenoyl)-sn-glycerol + ATP = 1-hexadecanoyl-2-(5Z,8Z,11Z,14Z-eicosatetraenoyl)-sn-glycero-3-phosphate + ADP + H(+) [RHEA:40335]
  1,2-di-(9Z,12Z-octadecadienoyl)-sn-glycerol + ATP = 1,2-di-(9Z,12Z-octadecadienoyl)-sn-glycero-3-phosphate + ADP + H(+) [RHEA:40355]
Member: diacylglycerol kinase (ATP) (EC 2.7.1.107). Genes: DGKE (A0A674BYW7)
  a 1,2-diacyl-sn-glycerol + ATP = a 1,2-diacyl-sn-glycero-3-phosphate + ADP + H(+) [RHEA:10272]
  1,2-di-(9Z-octadecenoyl)-sn-glycerol + ATP = 1,2-di-(9Z-octadecenoyl)-sn-glycero-3-phosphate + ADP + H(+) [RHEA:40327]
  1-octadecanoyl-2-(9Z,12Z)-octadecadienoyl-sn-glycerol + ATP = 1-octadecanoyl-2-(9Z,12Z-octadecadienoyl)-sn-glycero-3-phosphate + ADP + H(+) [RHEA:40339]
  1,2-di-(5Z,8Z,11Z,14Z)-eicosatetraenoyl-sn-glycerol + ATP = 1,2-di-(5Z,8Z,11Z,14Z)-eicosatetraenoyl-sn-glycero-3-phosphate + ADP + H(+) [RHEA:40351]
  1-hexadecanoyl-2-(5Z,8Z,11Z,14Z-eicosatetraenoyl)-sn-glycerol + ATP = 1-hexadecanoyl-2-(5Z,8Z,11Z,14Z-eicosatetraenoyl)-sn-glycero-3-phosphate + ADP + H(+) [RHEA:40335]
  1-eicosanoyl-2-(5Z,8Z,11Z,14Z)-eicosatetraenoyl-sn-glycerol + ATP = 1-eicosanoyl-2-(5Z,8Z,11Z,14Z)-eicosatetraenoyl-sn-glycero-3-phosphate + ADP + H(+) [RHEA:40331]
  1,2-di-(9Z,12Z-octadecadienoyl)-sn-glycerol + ATP = 1,2-di-(9Z,12Z-octadecadienoyl)-sn-glycero-3-phosphate + ADP + H(+) [RHEA:40355]
Member: retinol O-fatty-acyltransferase (EC 2.3.1.76); diacylglycerol O-acyltransferase (EC 2.3.1.20). Genes: DGAT1 (A0A674E1Z3)
  2-(9Z-octadecenoyl)-glycerol + (9Z)-octadecenoyl-CoA = 1,2-di-(9Z-octadecenoyl)-sn-glycerol + CoA [RHEA:37911]
  1-(9Z-octadecenoyl)-glycerol + (9Z)-octadecenoyl-CoA = 1,2-di-(9Z-octadecenoyl)-glycerol + CoA [RHEA:37915]
  1-O-(9Z-octadecyl)-3-(9Z-octadecenoyl)-glycerol + (9Z)-octadecenoyl-CoA = 1-O-(9Z-octadecenyl)-2,3-di-(9Z-octadecenoyl)glycerol + CoA [RHEA:55344]
  1-O-(9Z-octadecenyl)-glycerol + (9Z)-octadecenoyl-CoA = 1-O-(9Z-octadecyl)-3-(9Z-octadecenoyl)-glycerol + CoA [RHEA:55340]
  all-trans-retinol + an acyl-CoA = an all-trans-retinyl ester + CoA [RHEA:11488]
  1,2-di-(9Z-octadecenoyl)-sn-glycerol + (9Z)-octadecenoyl-CoA = 1,2,3-tri-(9Z-octadecenoyl)-glycerol + CoA [RHEA:38219]
  hexadecan-1-ol + hexadecanoyl-CoA = hexadecyl hexadecanoate + CoA [RHEA:38167]
  1,2-di-(9Z-octadecenoyl)-sn-glycerol + hexadecanoyl-CoA = 1,2-di-(9Z)-octadecenoyl-3-hexadecanoyl-sn-glycerol + CoA [RHEA:38163]
  1-octadecanoyl-2-(5Z,8Z,11Z,14Z-eicosatetraenoyl)-sn-glycerol + (9Z)-octadecenoyl-CoA = 1-octadecanoyl-2-(5Z,8Z,11Z,14Z)-eicosatetraenoyl-3-(9Z)-octadecenoyl-sn-glycerol + CoA [RHEA:38307]
  1,2-di-(9Z-octadecenoyl)-glycerol + (9Z)-octadecenoate + H(+) = 1,2,3-tri-(9Z-octadecenoyl)-glycerol + H2O [RHEA:38379]
  2,3-di-(9Z)-octadecenoyl-sn-glycerol + (9Z)-octadecenoyl-CoA = 1,2,3-tri-(9Z-octadecenoyl)-glycerol + CoA [RHEA:38439]
  1,3-di-(9Z-octadecenoyl)-glycerol + (9Z)-octadecenoyl-CoA = 1,2,3-tri-(9Z-octadecenoyl)-glycerol + CoA [RHEA:38435]
  2-(9Z-octadecenoyl)-glycerol + hexadecanoyl-CoA = 1-hexadecanoyl-2-(9Z-octadecenoyl)-sn-glycerol + CoA [RHEA:38071]
  an acyl-CoA + a 1,2-diacyl-sn-glycerol = a triacyl-sn-glycerol + CoA [RHEA:10868]
  hexadecane-1,2-diol + hexadecanoyl-CoA = 2-hydroxyhexadecyl hexadecanoate + CoA [RHEA:38171]
  all-trans-retinol + hexadecanoyl-CoA = all-trans-retinyl hexadecanoate + CoA [RHEA:38175]
  13-cis-retinol + hexadecanoyl-CoA = 13-cis-retinyl hexadecanoate + CoA [RHEA:55296]
  hexadecane-1,2-diol + 2 hexadecanoyl-CoA = 1,2-O,O-dihexadecanoyl-1,2-hexadecanediol + 2 CoA [RHEA:38211]
Member: diacylglycerol O-acyltransferase (EC 2.3.1.20); retinol O-fatty-acyltransferase (EC 2.3.1.76). Genes: DGAT1 (A0A674E0T7)
  1,2-di-(9Z-octadecenoyl)-sn-glycerol + hexadecanoyl-CoA = 1,2-di-(9Z)-octadecenoyl-3-hexadecanoyl-sn-glycerol + CoA [RHEA:38163]
  2-(9Z-octadecenoyl)-glycerol + (9Z)-octadecenoyl-CoA = 1,2-di-(9Z-octadecenoyl)-sn-glycerol + CoA [RHEA:37911]
  1-(9Z-octadecenoyl)-glycerol + (9Z)-octadecenoyl-CoA = 1,2-di-(9Z-octadecenoyl)-glycerol + CoA [RHEA:37915]
  an acyl-CoA + a 1,2-diacyl-sn-glycerol = a triacyl-sn-glycerol + CoA [RHEA:10868]
  hexadecan-1-ol + hexadecanoyl-CoA = hexadecyl hexadecanoate + CoA [RHEA:38167]
  hexadecane-1,2-diol + hexadecanoyl-CoA = 2-hydroxyhexadecyl hexadecanoate + CoA [RHEA:38171]
  all-trans-retinol + an acyl-CoA = an all-trans-retinyl ester + CoA [RHEA:11488]
  1-O-(9Z-octadecyl)-3-(9Z-octadecenoyl)-glycerol + (9Z)-octadecenoyl-CoA = 1-O-(9Z-octadecenyl)-2,3-di-(9Z-octadecenoyl)glycerol + CoA [RHEA:55344]
  2,3-di-(9Z)-octadecenoyl-sn-glycerol + (9Z)-octadecenoyl-CoA = 1,2,3-tri-(9Z-octadecenoyl)-glycerol + CoA [RHEA:38439]
  1,2-di-(9Z-octadecenoyl)-glycerol + (9Z)-octadecenoate + H(+) = 1,2,3-tri-(9Z-octadecenoyl)-glycerol + H2O [RHEA:38379]
  1,3-di-(9Z-octadecenoyl)-glycerol + (9Z)-octadecenoyl-CoA = 1,2,3-tri-(9Z-octadecenoyl)-glycerol + CoA [RHEA:38435]
  1-O-(9Z-octadecenyl)-glycerol + (9Z)-octadecenoyl-CoA = 1-O-(9Z-octadecyl)-3-(9Z-octadecenoyl)-glycerol + CoA [RHEA:55340]
  1,2-di-(9Z-octadecenoyl)-sn-glycerol + (9Z)-octadecenoyl-CoA = 1,2,3-tri-(9Z-octadecenoyl)-glycerol + CoA [RHEA:38219]
  all-trans-retinol + hexadecanoyl-CoA = all-trans-retinyl hexadecanoate + CoA [RHEA:38175]
  1-octadecanoyl-2-(5Z,8Z,11Z,14Z-eicosatetraenoyl)-sn-glycerol + (9Z)-octadecenoyl-CoA = 1-octadecanoyl-2-(5Z,8Z,11Z,14Z)-eicosatetraenoyl-3-(9Z)-octadecenoyl-sn-glycerol + CoA [RHEA:38307]
  13-cis-retinol + hexadecanoyl-CoA = 13-cis-retinyl hexadecanoate + CoA [RHEA:55296]
  hexadecane-1,2-diol + 2 hexadecanoyl-CoA = 1,2-O,O-dihexadecanoyl-1,2-hexadecanediol + 2 CoA [RHEA:38211]
  2-(9Z-octadecenoyl)-glycerol + hexadecanoyl-CoA = 1-hexadecanoyl-2-(9Z-octadecenoyl)-sn-glycerol + CoA [RHEA:38071]
Member: retinol O-fatty-acyltransferase (EC 2.3.1.76); diacylglycerol O-acyltransferase (EC 2.3.1.20). Genes: DGAT1 (A0A674E1W3)
  hexadecan-1-ol + hexadecanoyl-CoA = hexadecyl hexadecanoate + CoA [RHEA:38167]
  hexadecane-1,2-diol + hexadecanoyl-CoA = 2-hydroxyhexadecyl hexadecanoate + CoA [RHEA:38171]
  1,3-di-(9Z-octadecenoyl)-glycerol + (9Z)-octadecenoyl-CoA = 1,2,3-tri-(9Z-octadecenoyl)-glycerol + CoA [RHEA:38435]
  13-cis-retinol + hexadecanoyl-CoA = 13-cis-retinyl hexadecanoate + CoA [RHEA:55296]
  all-trans-retinol + an acyl-CoA = an all-trans-retinyl ester + CoA [RHEA:11488]
  2-(9Z-octadecenoyl)-glycerol + hexadecanoyl-CoA = 1-hexadecanoyl-2-(9Z-octadecenoyl)-sn-glycerol + CoA [RHEA:38071]
  1-O-(9Z-octadecenyl)-glycerol + (9Z)-octadecenoyl-CoA = 1-O-(9Z-octadecyl)-3-(9Z-octadecenoyl)-glycerol + CoA [RHEA:55340]
  hexadecane-1,2-diol + 2 hexadecanoyl-CoA = 1,2-O,O-dihexadecanoyl-1,2-hexadecanediol + 2 CoA [RHEA:38211]
  an acyl-CoA + a 1,2-diacyl-sn-glycerol = a triacyl-sn-glycerol + CoA [RHEA:10868]
  1,2-di-(9Z-octadecenoyl)-glycerol + (9Z)-octadecenoate + H(+) = 1,2,3-tri-(9Z-octadecenoyl)-glycerol + H2O [RHEA:38379]
  1-O-(9Z-octadecyl)-3-(9Z-octadecenoyl)-glycerol + (9Z)-octadecenoyl-CoA = 1-O-(9Z-octadecenyl)-2,3-di-(9Z-octadecenoyl)glycerol + CoA [RHEA:55344]
  all-trans-retinol + hexadecanoyl-CoA = all-trans-retinyl hexadecanoate + CoA [RHEA:38175]
  2-(9Z-octadecenoyl)-glycerol + (9Z)-octadecenoyl-CoA = 1,2-di-(9Z-octadecenoyl)-sn-glycerol + CoA [RHEA:37911]
  1-(9Z-octadecenoyl)-glycerol + (9Z)-octadecenoyl-CoA = 1,2-di-(9Z-octadecenoyl)-glycerol + CoA [RHEA:37915]
  1,2-di-(9Z-octadecenoyl)-sn-glycerol + (9Z)-octadecenoyl-CoA = 1,2,3-tri-(9Z-octadecenoyl)-glycerol + CoA [RHEA:38219]
  2,3-di-(9Z)-octadecenoyl-sn-glycerol + (9Z)-octadecenoyl-CoA = 1,2,3-tri-(9Z-octadecenoyl)-glycerol + CoA [RHEA:38439]
  1-octadecanoyl-2-(5Z,8Z,11Z,14Z-eicosatetraenoyl)-sn-glycerol + (9Z)-octadecenoyl-CoA = 1-octadecanoyl-2-(5Z,8Z,11Z,14Z)-eicosatetraenoyl-3-(9Z)-octadecenoyl-sn-glycerol + CoA [RHEA:38307]
  1,2-di-(9Z-octadecenoyl)-sn-glycerol + hexadecanoyl-CoA = 1,2-di-(9Z)-octadecenoyl-3-hexadecanoyl-sn-glycerol + CoA [RHEA:38163]
Member: retinol O-fatty-acyltransferase (EC 2.3.1.76); diacylglycerol O-acyltransferase (EC 2.3.1.20). Genes: DGAT1 (A0A673XGP1)
  hexadecane-1,2-diol + hexadecanoyl-CoA = 2-hydroxyhexadecyl hexadecanoate + CoA [RHEA:38171]
  1,2-di-(9Z-octadecenoyl)-glycerol + (9Z)-octadecenoate + H(+) = 1,2,3-tri-(9Z-octadecenoyl)-glycerol + H2O [RHEA:38379]
  hexadecane-1,2-diol + 2 hexadecanoyl-CoA = 1,2-O,O-dihexadecanoyl-1,2-hexadecanediol + 2 CoA [RHEA:38211]
  hexadecan-1-ol + hexadecanoyl-CoA = hexadecyl hexadecanoate + CoA [RHEA:38167]
  1,2-di-(9Z-octadecenoyl)-sn-glycerol + (9Z)-octadecenoyl-CoA = 1,2,3-tri-(9Z-octadecenoyl)-glycerol + CoA [RHEA:38219]
  2-(9Z-octadecenoyl)-glycerol + hexadecanoyl-CoA = 1-hexadecanoyl-2-(9Z-octadecenoyl)-sn-glycerol + CoA [RHEA:38071]
  all-trans-retinol + an acyl-CoA = an all-trans-retinyl ester + CoA [RHEA:11488]
  13-cis-retinol + hexadecanoyl-CoA = 13-cis-retinyl hexadecanoate + CoA [RHEA:55296]
  all-trans-retinol + hexadecanoyl-CoA = all-trans-retinyl hexadecanoate + CoA [RHEA:38175]
  1-O-(9Z-octadecyl)-3-(9Z-octadecenoyl)-glycerol + (9Z)-octadecenoyl-CoA = 1-O-(9Z-octadecenyl)-2,3-di-(9Z-octadecenoyl)glycerol + CoA [RHEA:55344]
  an acyl-CoA + a 1,2-diacyl-sn-glycerol = a triacyl-sn-glycerol + CoA [RHEA:10868]
  2-(9Z-octadecenoyl)-glycerol + (9Z)-octadecenoyl-CoA = 1,2-di-(9Z-octadecenoyl)-sn-glycerol + CoA [RHEA:37911]
  1-(9Z-octadecenoyl)-glycerol + (9Z)-octadecenoyl-CoA = 1,2-di-(9Z-octadecenoyl)-glycerol + CoA [RHEA:37915]
  1-O-(9Z-octadecenyl)-glycerol + (9Z)-octadecenoyl-CoA = 1-O-(9Z-octadecyl)-3-(9Z-octadecenoyl)-glycerol + CoA [RHEA:55340]
  1,3-di-(9Z-octadecenoyl)-glycerol + (9Z)-octadecenoyl-CoA = 1,2,3-tri-(9Z-octadecenoyl)-glycerol + CoA [RHEA:38435]
  1,2-di-(9Z-octadecenoyl)-sn-glycerol + hexadecanoyl-CoA = 1,2-di-(9Z)-octadecenoyl-3-hexadecanoyl-sn-glycerol + CoA [RHEA:38163]
  1-octadecanoyl-2-(5Z,8Z,11Z,14Z-eicosatetraenoyl)-sn-glycerol + (9Z)-octadecenoyl-CoA = 1-octadecanoyl-2-(5Z,8Z,11Z,14Z)-eicosatetraenoyl-3-(9Z)-octadecenoyl-sn-glycerol + CoA [RHEA:38307]
  2,3-di-(9Z)-octadecenoyl-sn-glycerol + (9Z)-octadecenoyl-CoA = 1,2,3-tri-(9Z-octadecenoyl)-glycerol + CoA [RHEA:38439]
Member: retinol O-fatty-acyltransferase (EC 2.3.1.76); diacylglycerol O-acyltransferase (EC 2.3.1.20). Genes: DGAT1 (A0A674E0I7)
  hexadecane-1,2-diol + 2 hexadecanoyl-CoA = 1,2-O,O-dihexadecanoyl-1,2-hexadecanediol + 2 CoA [RHEA:38211]
  2,3-di-(9Z)-octadecenoyl-sn-glycerol + (9Z)-octadecenoyl-CoA = 1,2,3-tri-(9Z-octadecenoyl)-glycerol + CoA [RHEA:38439]
  1,2-di-(9Z-octadecenoyl)-sn-glycerol + hexadecanoyl-CoA = 1,2-di-(9Z)-octadecenoyl-3-hexadecanoyl-sn-glycerol + CoA [RHEA:38163]
  1-O-(9Z-octadecyl)-3-(9Z-octadecenoyl)-glycerol + (9Z)-octadecenoyl-CoA = 1-O-(9Z-octadecenyl)-2,3-di-(9Z-octadecenoyl)glycerol + CoA [RHEA:55344]
  1,3-di-(9Z-octadecenoyl)-glycerol + (9Z)-octadecenoyl-CoA = 1,2,3-tri-(9Z-octadecenoyl)-glycerol + CoA [RHEA:38435]
  all-trans-retinol + hexadecanoyl-CoA = all-trans-retinyl hexadecanoate + CoA [RHEA:38175]
  1,2-di-(9Z-octadecenoyl)-glycerol + (9Z)-octadecenoate + H(+) = 1,2,3-tri-(9Z-octadecenoyl)-glycerol + H2O [RHEA:38379]
  1,2-di-(9Z-octadecenoyl)-sn-glycerol + (9Z)-octadecenoyl-CoA = 1,2,3-tri-(9Z-octadecenoyl)-glycerol + CoA [RHEA:38219]
  all-trans-retinol + an acyl-CoA = an all-trans-retinyl ester + CoA [RHEA:11488]
  2-(9Z-octadecenoyl)-glycerol + hexadecanoyl-CoA = 1-hexadecanoyl-2-(9Z-octadecenoyl)-sn-glycerol + CoA [RHEA:38071]
  1-O-(9Z-octadecenyl)-glycerol + (9Z)-octadecenoyl-CoA = 1-O-(9Z-octadecyl)-3-(9Z-octadecenoyl)-glycerol + CoA [RHEA:55340]
  1-octadecanoyl-2-(5Z,8Z,11Z,14Z-eicosatetraenoyl)-sn-glycerol + (9Z)-octadecenoyl-CoA = 1-octadecanoyl-2-(5Z,8Z,11Z,14Z)-eicosatetraenoyl-3-(9Z)-octadecenoyl-sn-glycerol + CoA [RHEA:38307]
  an acyl-CoA + a 1,2-diacyl-sn-glycerol = a triacyl-sn-glycerol + CoA [RHEA:10868]
  hexadecane-1,2-diol + hexadecanoyl-CoA = 2-hydroxyhexadecyl hexadecanoate + CoA [RHEA:38171]
  hexadecan-1-ol + hexadecanoyl-CoA = hexadecyl hexadecanoate + CoA [RHEA:38167]
  2-(9Z-octadecenoyl)-glycerol + (9Z)-octadecenoyl-CoA = 1,2-di-(9Z-octadecenoyl)-sn-glycerol + CoA [RHEA:37911]
  1-(9Z-octadecenoyl)-glycerol + (9Z)-octadecenoyl-CoA = 1,2-di-(9Z-octadecenoyl)-glycerol + CoA [RHEA:37915]
  13-cis-retinol + hexadecanoyl-CoA = 13-cis-retinyl hexadecanoate + CoA [RHEA:55296]
Member: diacylglycerol O-acyltransferase (EC 2.3.1.20); retinol O-fatty-acyltransferase (EC 2.3.1.76). Genes: dgat1a (A0A674EII8)
  1,2-di-(9Z-octadecenoyl)-glycerol + (9Z)-octadecenoate + H(+) = 1,2,3-tri-(9Z-octadecenoyl)-glycerol + H2O [RHEA:38379]
  1,2-di-(9Z-octadecenoyl)-sn-glycerol + hexadecanoyl-CoA = 1,2-di-(9Z)-octadecenoyl-3-hexadecanoyl-sn-glycerol + CoA [RHEA:38163]
  an acyl-CoA + a 1,2-diacyl-sn-glycerol = a triacyl-sn-glycerol + CoA [RHEA:10868]
  1-O-(9Z-octadecenyl)-glycerol + (9Z)-octadecenoyl-CoA = 1-O-(9Z-octadecyl)-3-(9Z-octadecenoyl)-glycerol + CoA [RHEA:55340]
  2-(9Z-octadecenoyl)-glycerol + (9Z)-octadecenoyl-CoA = 1,2-di-(9Z-octadecenoyl)-sn-glycerol + CoA [RHEA:37911]
  1-(9Z-octadecenoyl)-glycerol + (9Z)-octadecenoyl-CoA = 1,2-di-(9Z-octadecenoyl)-glycerol + CoA [RHEA:37915]
  1-octadecanoyl-2-(5Z,8Z,11Z,14Z-eicosatetraenoyl)-sn-glycerol + (9Z)-octadecenoyl-CoA = 1-octadecanoyl-2-(5Z,8Z,11Z,14Z)-eicosatetraenoyl-3-(9Z)-octadecenoyl-sn-glycerol + CoA [RHEA:38307]
  2,3-di-(9Z)-octadecenoyl-sn-glycerol + (9Z)-octadecenoyl-CoA = 1,2,3-tri-(9Z-octadecenoyl)-glycerol + CoA [RHEA:38439]
  1-O-(9Z-octadecyl)-3-(9Z-octadecenoyl)-glycerol + (9Z)-octadecenoyl-CoA = 1-O-(9Z-octadecenyl)-2,3-di-(9Z-octadecenoyl)glycerol + CoA [RHEA:55344]
  1,3-di-(9Z-octadecenoyl)-glycerol + (9Z)-octadecenoyl-CoA = 1,2,3-tri-(9Z-octadecenoyl)-glycerol + CoA [RHEA:38435]
  2-(9Z-octadecenoyl)-glycerol + hexadecanoyl-CoA = 1-hexadecanoyl-2-(9Z-octadecenoyl)-sn-glycerol + CoA [RHEA:38071]
  13-cis-retinol + hexadecanoyl-CoA = 13-cis-retinyl hexadecanoate + CoA [RHEA:55296]
  hexadecane-1,2-diol + 2 hexadecanoyl-CoA = 1,2-O,O-dihexadecanoyl-1,2-hexadecanediol + 2 CoA [RHEA:38211]
  hexadecan-1-ol + hexadecanoyl-CoA = hexadecyl hexadecanoate + CoA [RHEA:38167]
  all-trans-retinol + hexadecanoyl-CoA = all-trans-retinyl hexadecanoate + CoA [RHEA:38175]
  all-trans-retinol + an acyl-CoA = an all-trans-retinyl ester + CoA [RHEA:11488]
  hexadecane-1,2-diol + hexadecanoyl-CoA = 2-hydroxyhexadecyl hexadecanoate + CoA [RHEA:38171]
  1,2-di-(9Z-octadecenoyl)-sn-glycerol + (9Z)-octadecenoyl-CoA = 1,2,3-tri-(9Z-octadecenoyl)-glycerol + CoA [RHEA:38219]
Member. Genes: DGKD (A0A674A154)
  1,2-di-(9Z-octadecenoyl)-sn-glycerol + ATP = 1,2-di-(9Z-octadecenoyl)-sn-glycero-3-phosphate + ADP + H(+) [RHEA:40327]
Member: diacylglycerol kinase (ATP) (EC 2.7.1.107). Genes: DGKH (A0A673W0V8), LOC115161316 (A0A673XMT6), DGKD (A0A673ZXK4), LOC115198735 (A0A674A1A2), DGKQ (A0A674BMA7), si:dkey-172j4.3 (A0A674C809), DGKA (A0A674D9S1)
  1,2-di-(9Z-octadecenoyl)-sn-glycerol + ATP = 1,2-di-(9Z-octadecenoyl)-sn-glycero-3-phosphate + ADP + H(+) [RHEA:40327]
  a 1,2-diacyl-sn-glycerol + ATP = a 1,2-diacyl-sn-glycero-3-phosphate + ADP + H(+) [RHEA:10272]
Member: diacylglycerol kinase (ATP) (EC 2.7.1.107); ceramide kinase (EC 2.7.1.138); acylglycerol kinase (EC 2.7.1.94). Genes: AGK (A0A674A6Z2)
  1,2-di-(9Z-octadecenoyl)-sn-glycerol + ATP = 1,2-di-(9Z-octadecenoyl)-sn-glycero-3-phosphate + ADP + H(+) [RHEA:40327]
  a 1,2-diacyl-sn-glycerol + ATP = a 1,2-diacyl-sn-glycero-3-phosphate + ADP + H(+) [RHEA:10272]
  an N-acylsphing-4-enine + ATP = an N-acylsphing-4-enine 1-phosphate + ADP + H(+) [RHEA:17929]
  a 2-acylglycerol + ATP = a 2-acyl-sn-glycerol 3-phosphate + ADP + H(+) [RHEA:39847]
  1-(9Z-octadecenoyl)-sn-glycerol + ATP = 1-(9Z-octadecenoyl)-sn-glycero-3-phosphate + ADP + H(+) [RHEA:41079]
  1-hexadecanoyl-sn-glycerol + ATP = 1-hexadecanoyl-sn-glycero-3-phosphate + ADP + H(+) [RHEA:43308]
  N-(hexanoyl)sphing-4-enine + ATP = N-hexanoylsphing-4-enine 1-phosphate + ADP + H(+) [RHEA:43312]
  2-(5Z,8Z,11Z,14Z-eicosatetraenoyl)-glycerol + ATP = 2-(5Z,8Z,11Z,14Z-eicosatetraenoyl)-sn-glycero-3-phosphate + ADP + H(+) [RHEA:43316]
  a monoacylglycerol + ATP = a monoacyl-sn-glycero-3-phosphate + ADP + H(+) [RHEA:19293]
  a 1-acyl-sn-glycerol + ATP = a 1-acyl-sn-glycero-3-phosphate + ADP + H(+) [RHEA:33747]
  1-(5Z,8Z,11Z,14Z-eicosatetraenoyl)-sn-glycerol + ATP = 1-(5Z,8Z,11Z,14Z-eicosatetraenoyl)-sn-glycero-3-phosphate + ADP + H(+) [RHEA:43328]
Member: diacylglycerol kinase (ATP) (EC 2.7.1.107); ceramide kinase (EC 2.7.1.138); acylglycerol kinase (EC 2.7.1.94). Genes: LOC115152226 (A0A673XM08)
  1,2-di-(9Z-octadecenoyl)-sn-glycerol + ATP = 1,2-di-(9Z-octadecenoyl)-sn-glycero-3-phosphate + ADP + H(+) [RHEA:40327]
  a 1,2-diacyl-sn-glycerol + ATP = a 1,2-diacyl-sn-glycero-3-phosphate + ADP + H(+) [RHEA:10272]
  an N-acylsphing-4-enine + ATP = an N-acylsphing-4-enine 1-phosphate + ADP + H(+) [RHEA:17929]
  1-hexadecanoyl-sn-glycerol + ATP = 1-hexadecanoyl-sn-glycero-3-phosphate + ADP + H(+) [RHEA:43308]
  N-(hexanoyl)sphing-4-enine + ATP = N-hexanoylsphing-4-enine 1-phosphate + ADP + H(+) [RHEA:43312]
  2-(5Z,8Z,11Z,14Z-eicosatetraenoyl)-glycerol + ATP = 2-(5Z,8Z,11Z,14Z-eicosatetraenoyl)-sn-glycero-3-phosphate + ADP + H(+) [RHEA:43316]
  a 2-acylglycerol + ATP = a 2-acyl-sn-glycerol 3-phosphate + ADP + H(+) [RHEA:39847]
  1-(9Z-octadecenoyl)-sn-glycerol + ATP = 1-(9Z-octadecenoyl)-sn-glycero-3-phosphate + ADP + H(+) [RHEA:41079]
  a 1-acyl-sn-glycerol + ATP = a 1-acyl-sn-glycero-3-phosphate + ADP + H(+) [RHEA:33747]
  1-(5Z,8Z,11Z,14Z-eicosatetraenoyl)-sn-glycerol + ATP = 1-(5Z,8Z,11Z,14Z-eicosatetraenoyl)-sn-glycero-3-phosphate + ADP + H(+) [RHEA:43328]
  a monoacylglycerol + ATP = a monoacyl-sn-glycero-3-phosphate + ADP + H(+) [RHEA:19293]
Member: diacylglycerol kinase (ATP) (EC 2.7.1.107); ceramide kinase (EC 2.7.1.138); acylglycerol kinase (EC 2.7.1.94). Genes: LOC115152226 (A0A673XLT1)
  1,2-di-(9Z-octadecenoyl)-sn-glycerol + ATP = 1,2-di-(9Z-octadecenoyl)-sn-glycero-3-phosphate + ADP + H(+) [RHEA:40327]
  a 1,2-diacyl-sn-glycerol + ATP = a 1,2-diacyl-sn-glycero-3-phosphate + ADP + H(+) [RHEA:10272]
  a 1-acyl-sn-glycerol + ATP = a 1-acyl-sn-glycero-3-phosphate + ADP + H(+) [RHEA:33747]
  1-(5Z,8Z,11Z,14Z-eicosatetraenoyl)-sn-glycerol + ATP = 1-(5Z,8Z,11Z,14Z-eicosatetraenoyl)-sn-glycero-3-phosphate + ADP + H(+) [RHEA:43328]
  an N-acylsphing-4-enine + ATP = an N-acylsphing-4-enine 1-phosphate + ADP + H(+) [RHEA:17929]
  a 2-acylglycerol + ATP = a 2-acyl-sn-glycerol 3-phosphate + ADP + H(+) [RHEA:39847]
  a monoacylglycerol + ATP = a monoacyl-sn-glycero-3-phosphate + ADP + H(+) [RHEA:19293]
  1-(9Z-octadecenoyl)-sn-glycerol + ATP = 1-(9Z-octadecenoyl)-sn-glycero-3-phosphate + ADP + H(+) [RHEA:41079]
  1-hexadecanoyl-sn-glycerol + ATP = 1-hexadecanoyl-sn-glycero-3-phosphate + ADP + H(+) [RHEA:43308]
  N-(hexanoyl)sphing-4-enine + ATP = N-hexanoylsphing-4-enine 1-phosphate + ADP + H(+) [RHEA:43312]
  2-(5Z,8Z,11Z,14Z-eicosatetraenoyl)-glycerol + ATP = 2-(5Z,8Z,11Z,14Z-eicosatetraenoyl)-sn-glycero-3-phosphate + ADP + H(+) [RHEA:43316]
Member: diacylglycerol kinase (ATP) (EC 2.7.1.107). Genes: DGKZ (A0A673X8M3), LOC115198735 (A0A673ZYJ4), LOC115180333 (A0A674ED44)
  1,2-di-(9Z-octadecenoyl)-sn-glycerol + ATP = 1,2-di-(9Z-octadecenoyl)-sn-glycero-3-phosphate + ADP + H(+) [RHEA:40327]
  a 1,2-diacyl-sn-glycerol + ATP = a 1,2-diacyl-sn-glycero-3-phosphate + ADP + H(+) [RHEA:10272]
  1-octadecanoyl-2-(5Z,8Z,11Z,14Z-eicosatetraenoyl)-sn-glycerol + ATP = 1-octadecanoyl-2-(5Z,8Z,11Z,14Z-eicosatetraenoyl)-sn-glycero-3-phosphate + ADP + H(+) [RHEA:40323]
Member: diacylglycerol kinase (ATP) (EC 2.7.1.107). Genes: DGKA (A0A673XIU0), DGKB (A0A674BD56), LOC115155592 (A0A674CQ40)
  1,2-di-(9Z-octadecenoyl)-sn-glycerol + ATP = 1,2-di-(9Z-octadecenoyl)-sn-glycero-3-phosphate + ADP + H(+) [RHEA:40327]
  a 1,2-diacyl-sn-glycerol + ATP = a 1,2-diacyl-sn-glycero-3-phosphate + ADP + H(+) [RHEA:10272]
  1-octadecanoyl-2-(5Z,8Z,11Z,14Z-eicosatetraenoyl)-sn-glycerol + ATP = 1-octadecanoyl-2-(5Z,8Z,11Z,14Z-eicosatetraenoyl)-sn-glycero-3-phosphate + ADP + H(+) [RHEA:40323]
  1,2-didecanoyl-sn-glycerol + ATP = 1,2-didecanoyl-sn-glycero-3-phosphate + ADP + H(+) [RHEA:43428]
Member: diacylglycerol kinase (ATP) (EC 2.7.1.107); alkylglycerol kinase (EC 2.7.1.93). Genes: DGKA (A0A673XHQ4)
  1,2-di-(9Z-octadecenoyl)-sn-glycerol + ATP = 1,2-di-(9Z-octadecenoyl)-sn-glycero-3-phosphate + ADP + H(+) [RHEA:40327]
  a 1,2-diacyl-sn-glycerol + ATP = a 1,2-diacyl-sn-glycero-3-phosphate + ADP + H(+) [RHEA:10272]
  1-octadecanoyl-2-(5Z,8Z,11Z,14Z-eicosatetraenoyl)-sn-glycerol + ATP = 1-octadecanoyl-2-(5Z,8Z,11Z,14Z-eicosatetraenoyl)-sn-glycero-3-phosphate + ADP + H(+) [RHEA:40323]
  1,2-didecanoyl-sn-glycerol + ATP = 1,2-didecanoyl-sn-glycero-3-phosphate + ADP + H(+) [RHEA:43428]
  a 1-O-alkyl-sn-glycerol + ATP = a 1-O-alkyl-sn-glycero-3-phosphate + ADP + H(+) [RHEA:16937]
  1-O-hexadecyl-sn-glycerol + ATP = 1-O-hexadecyl-sn-glycero-3-phosphate + ADP + H(+) [RHEA:41672]
  1-O-hexadecyl-2-acetyl-sn-glycerol + ATP = 1-O-hexadecyl-2-acetyl-sn-glycero-3-phosphate + ADP + H(+) [RHEA:41676]
  1-O-alkyl-2-acyl-sn-glycerol + ATP = 1-O-alkyl-2-acyl-sn-glycero-3-phosphate + ADP + H(+) [RHEA:44072]
  1-O-hexadecyl-2-(5Z,8Z,11Z,14Z-eicosatetraenoyl)-sn-glycerol + ATP = 1-O-hexadecyl-2-(5Z,8Z,11Z,14Z-eicosatetraenoyl)-sn-glycero-3-phosphate + ADP + H(+) [RHEA:40403]
  1-hexadecanoyl-2-(9Z-octadecenoyl)-sn-glycerol + ATP = 1-hexadecanoyl-2-(9Z-octadecenoyl)-sn-glycero-3-phosphate + ADP + H(+) [RHEA:43416]
  1-O-hexadecyl-2-(9Z-octadecenoyl)-sn-glycerol + ATP = 1-O-hexadecyl-2-(9Z-octadecenoyl)-sn-glycero-3-phosphate + ADP + H(+) [RHEA:40407]
  2-(9Z-octadecenoyl)-glycerol + ATP = 2-(9Z-octadecenoyl)-sn-glycero-3-phosphate + ADP + H(+) [RHEA:63328]
  1,2-dihexadecanoyl-sn-glycerol + ATP = 1,2-dihexadecanoyl-sn-glycero-3-phosphate + ADP + H(+) [RHEA:63324]
Member: diacylglycerol kinase (ATP) (EC 2.7.1.107); alkylglycerol kinase (EC 2.7.1.93). Genes: DGKA (A0A673X9U0)
  1,2-di-(9Z-octadecenoyl)-sn-glycerol + ATP = 1,2-di-(9Z-octadecenoyl)-sn-glycero-3-phosphate + ADP + H(+) [RHEA:40327]
  a 1,2-diacyl-sn-glycerol + ATP = a 1,2-diacyl-sn-glycero-3-phosphate + ADP + H(+) [RHEA:10272]
  1-octadecanoyl-2-(5Z,8Z,11Z,14Z-eicosatetraenoyl)-sn-glycerol + ATP = 1-octadecanoyl-2-(5Z,8Z,11Z,14Z-eicosatetraenoyl)-sn-glycero-3-phosphate + ADP + H(+) [RHEA:40323]
  1,2-didecanoyl-sn-glycerol + ATP = 1,2-didecanoyl-sn-glycero-3-phosphate + ADP + H(+) [RHEA:43428]
  a 1-O-alkyl-sn-glycerol + ATP = a 1-O-alkyl-sn-glycero-3-phosphate + ADP + H(+) [RHEA:16937]
  1-O-hexadecyl-2-acetyl-sn-glycerol + ATP = 1-O-hexadecyl-2-acetyl-sn-glycero-3-phosphate + ADP + H(+) [RHEA:41676]
  1-O-alkyl-2-acyl-sn-glycerol + ATP = 1-O-alkyl-2-acyl-sn-glycero-3-phosphate + ADP + H(+) [RHEA:44072]
  1-O-hexadecyl-sn-glycerol + ATP = 1-O-hexadecyl-sn-glycero-3-phosphate + ADP + H(+) [RHEA:41672]
  1-O-hexadecyl-2-(9Z-octadecenoyl)-sn-glycerol + ATP = 1-O-hexadecyl-2-(9Z-octadecenoyl)-sn-glycero-3-phosphate + ADP + H(+) [RHEA:40407]
  1-O-hexadecyl-2-(5Z,8Z,11Z,14Z-eicosatetraenoyl)-sn-glycerol + ATP = 1-O-hexadecyl-2-(5Z,8Z,11Z,14Z-eicosatetraenoyl)-sn-glycero-3-phosphate + ADP + H(+) [RHEA:40403]
  1-hexadecanoyl-2-(9Z-octadecenoyl)-sn-glycerol + ATP = 1-hexadecanoyl-2-(9Z-octadecenoyl)-sn-glycero-3-phosphate + ADP + H(+) [RHEA:43416]
  1,2-dihexadecanoyl-sn-glycerol + ATP = 1,2-dihexadecanoyl-sn-glycero-3-phosphate + ADP + H(+) [RHEA:63324]
  2-(9Z-octadecenoyl)-glycerol + ATP = 2-(9Z-octadecenoyl)-sn-glycero-3-phosphate + ADP + H(+) [RHEA:63328]
Member: diacylglycerol kinase (ATP) (EC 2.7.1.107); alkylglycerol kinase (EC 2.7.1.93). Genes: DGKZ (A0A673XKX2)
  1,2-di-(9Z-octadecenoyl)-sn-glycerol + ATP = 1,2-di-(9Z-octadecenoyl)-sn-glycero-3-phosphate + ADP + H(+) [RHEA:40327]
  a 1,2-diacyl-sn-glycerol + ATP = a 1,2-diacyl-sn-glycero-3-phosphate + ADP + H(+) [RHEA:10272]
  1-octadecanoyl-2-(5Z,8Z,11Z,14Z-eicosatetraenoyl)-sn-glycerol + ATP = 1-octadecanoyl-2-(5Z,8Z,11Z,14Z-eicosatetraenoyl)-sn-glycero-3-phosphate + ADP + H(+) [RHEA:40323]
  1,2-didecanoyl-sn-glycerol + ATP = 1,2-didecanoyl-sn-glycero-3-phosphate + ADP + H(+) [RHEA:43428]
  a 1-O-alkyl-sn-glycerol + ATP = a 1-O-alkyl-sn-glycero-3-phosphate + ADP + H(+) [RHEA:16937]
  1-O-alkyl-2-acyl-sn-glycerol + ATP = 1-O-alkyl-2-acyl-sn-glycero-3-phosphate + ADP + H(+) [RHEA:44072]
  1-O-hexadecyl-2-acetyl-sn-glycerol + ATP = 1-O-hexadecyl-2-acetyl-sn-glycero-3-phosphate + ADP + H(+) [RHEA:41676]
  1-O-hexadecyl-sn-glycerol + ATP = 1-O-hexadecyl-sn-glycero-3-phosphate + ADP + H(+) [RHEA:41672]
  1-O-hexadecyl-2-(5Z,8Z,11Z,14Z-eicosatetraenoyl)-sn-glycerol + ATP = 1-O-hexadecyl-2-(5Z,8Z,11Z,14Z-eicosatetraenoyl)-sn-glycero-3-phosphate + ADP + H(+) [RHEA:40403]
  1-hexadecanoyl-2-(9Z-octadecenoyl)-sn-glycerol + ATP = 1-hexadecanoyl-2-(9Z-octadecenoyl)-sn-glycero-3-phosphate + ADP + H(+) [RHEA:43416]
  1-O-hexadecyl-2-(9Z-octadecenoyl)-sn-glycerol + ATP = 1-O-hexadecyl-2-(9Z-octadecenoyl)-sn-glycero-3-phosphate + ADP + H(+) [RHEA:40407]
  1-eicosanoyl-2-(5Z,8Z,11Z,14Z)-eicosatetraenoyl-sn-glycerol + ATP = 1-eicosanoyl-2-(5Z,8Z,11Z,14Z)-eicosatetraenoyl-sn-glycero-3-phosphate + ADP + H(+) [RHEA:40331]
  1,2-di-(5Z,8Z,11Z,14Z)-eicosatetraenoyl-sn-glycerol + ATP = 1,2-di-(5Z,8Z,11Z,14Z)-eicosatetraenoyl-sn-glycero-3-phosphate + ADP + H(+) [RHEA:40351]
  1-hexadecanoyl-2-(5Z,8Z,11Z,14Z-eicosatetraenoyl)-sn-glycerol + ATP = 1-hexadecanoyl-2-(5Z,8Z,11Z,14Z-eicosatetraenoyl)-sn-glycero-3-phosphate + ADP + H(+) [RHEA:40335]
  1,2-ditetradecanoyl-sn-glycerol + ATP = 1,2-ditetradecanoyl-sn-glycero-3-phosphate + ADP + H(+) [RHEA:43444]
  1-(9Z-octadecenoyl)-2-hexadecanoyl-sn-glycerol + ATP = 1-(9Z)-octadecenoyl-2-hexadecanoyl-sn-glycero-3-phosphate + ADP + H(+) [RHEA:43420]
  1-octadecanoyl-2-(4Z,7Z,10Z,13Z,16Z,19Z-docosahexaenoyl)-sn-glycerol + ATP = 1-octadecanoyl-2-(4Z,7Z,10Z,13Z,16Z,19Z-docosahexaenoyl)-sn-glycero-3-phosphate + ADP + H(+) [RHEA:40359]
  1-octadecanoyl-2-(9Z-octadecenoyl)-sn-glycerol + ATP = 1-octadecanoyl-2-(9Z-octadecenoyl)-sn-glycero-3-phosphate + ADP + H(+) [RHEA:43424]
Member: diacylglycerol kinase (ATP) (EC 2.7.1.107); alkylglycerol kinase (EC 2.7.1.93). Genes: DGKZ (A0A673XB64)
  1,2-di-(9Z-octadecenoyl)-sn-glycerol + ATP = 1,2-di-(9Z-octadecenoyl)-sn-glycero-3-phosphate + ADP + H(+) [RHEA:40327]
  a 1,2-diacyl-sn-glycerol + ATP = a 1,2-diacyl-sn-glycero-3-phosphate + ADP + H(+) [RHEA:10272]
  1-octadecanoyl-2-(5Z,8Z,11Z,14Z-eicosatetraenoyl)-sn-glycerol + ATP = 1-octadecanoyl-2-(5Z,8Z,11Z,14Z-eicosatetraenoyl)-sn-glycero-3-phosphate + ADP + H(+) [RHEA:40323]
  1,2-didecanoyl-sn-glycerol + ATP = 1,2-didecanoyl-sn-glycero-3-phosphate + ADP + H(+) [RHEA:43428]
  a 1-O-alkyl-sn-glycerol + ATP = a 1-O-alkyl-sn-glycero-3-phosphate + ADP + H(+) [RHEA:16937]
  1-O-alkyl-2-acyl-sn-glycerol + ATP = 1-O-alkyl-2-acyl-sn-glycero-3-phosphate + ADP + H(+) [RHEA:44072]
  1-O-hexadecyl-2-acetyl-sn-glycerol + ATP = 1-O-hexadecyl-2-acetyl-sn-glycero-3-phosphate + ADP + H(+) [RHEA:41676]
  1-O-hexadecyl-sn-glycerol + ATP = 1-O-hexadecyl-sn-glycero-3-phosphate + ADP + H(+) [RHEA:41672]
  1-O-hexadecyl-2-(5Z,8Z,11Z,14Z-eicosatetraenoyl)-sn-glycerol + ATP = 1-O-hexadecyl-2-(5Z,8Z,11Z,14Z-eicosatetraenoyl)-sn-glycero-3-phosphate + ADP + H(+) [RHEA:40403]
  1-hexadecanoyl-2-(9Z-octadecenoyl)-sn-glycerol + ATP = 1-hexadecanoyl-2-(9Z-octadecenoyl)-sn-glycero-3-phosphate + ADP + H(+) [RHEA:43416]
  1-O-hexadecyl-2-(9Z-octadecenoyl)-sn-glycerol + ATP = 1-O-hexadecyl-2-(9Z-octadecenoyl)-sn-glycero-3-phosphate + ADP + H(+) [RHEA:40407]
  1-hexadecanoyl-2-(5Z,8Z,11Z,14Z-eicosatetraenoyl)-sn-glycerol + ATP = 1-hexadecanoyl-2-(5Z,8Z,11Z,14Z-eicosatetraenoyl)-sn-glycero-3-phosphate + ADP + H(+) [RHEA:40335]
  1,2-di-(5Z,8Z,11Z,14Z)-eicosatetraenoyl-sn-glycerol + ATP = 1,2-di-(5Z,8Z,11Z,14Z)-eicosatetraenoyl-sn-glycero-3-phosphate + ADP + H(+) [RHEA:40351]
  1-eicosanoyl-2-(5Z,8Z,11Z,14Z)-eicosatetraenoyl-sn-glycerol + ATP = 1-eicosanoyl-2-(5Z,8Z,11Z,14Z)-eicosatetraenoyl-sn-glycero-3-phosphate + ADP + H(+) [RHEA:40331]
  1-(9Z-octadecenoyl)-2-hexadecanoyl-sn-glycerol + ATP = 1-(9Z)-octadecenoyl-2-hexadecanoyl-sn-glycero-3-phosphate + ADP + H(+) [RHEA:43420]
  1-octadecanoyl-2-(9Z-octadecenoyl)-sn-glycerol + ATP = 1-octadecanoyl-2-(9Z-octadecenoyl)-sn-glycero-3-phosphate + ADP + H(+) [RHEA:43424]
  1,2-ditetradecanoyl-sn-glycerol + ATP = 1,2-ditetradecanoyl-sn-glycero-3-phosphate + ADP + H(+) [RHEA:43444]
  1-octadecanoyl-2-(4Z,7Z,10Z,13Z,16Z,19Z-docosahexaenoyl)-sn-glycerol + ATP = 1-octadecanoyl-2-(4Z,7Z,10Z,13Z,16Z,19Z-docosahexaenoyl)-sn-glycero-3-phosphate + ADP + H(+) [RHEA:40359]
